Organism: Beta vulgaris
Source: MapMan bin assignment (PLAZA 5.0)

Genes assigned to this bin (1):
- EL10Ac6g15017

MapMan bin: RNA biosynthesis > organelle machinery > RNA polymerase activities > plastid-encoded RNA polymerase (PEP) complex > essential co-factor components > component FLN2
Identifier: 15.6.1.2.2.12
Parent bin: RNA biosynthesis > organelle machinery > RNA polymerase activities > plastid-encoded RNA polymerase (PEP) complex > essential co-factor components
